Organism: Psychrosphaera haliotis. Proteins placed by automatic annotation (unreviewed entries).

Sub-pathway: CTP from cytidine
Step 1 of 3: uridine/cytidine kinase (EC 2.7.1.48). Genes: GNP35_11615 (A0A6N8FFN2)
  cytidine + ATP = CMP + ADP + H(+) [RHEA:24674]
  uridine + ATP = UMP + ADP + H(+) [RHEA:16825]

Pathway: CTP biosynthesis via salvage pathway (pyrimidine metabolism) in Psychrosphaera haliotis.
